A KEGG organism pathway
Organism: Pseudarthrobacter defluvii (Prokaryotes > Bacteria > Actinomycetota > Pseudarthrobacter)
Derived from the reference map by orthology, which does not show that the pathway is active here.
Only part of this genome's gene assignments is listed here.

## Reaction sequence 1
(1) D-Fructose 6-phosphate <=> D-Mannose 6-phosphate. D-Mannose 6-phosphate <=> D-Fructose 6-phosphate (R00772, EC 5.3.1.8). Catalysed by mannose-6-phosphate isomerase: manA (JCQ34_05865).
(2) D-Mannose 6-phosphate <=> D-Mannose 1-phosphate (R01818, EC 5.4.2.8). Catalysed by phosphomannomutase: JCQ34_03270, JCQ34_06120.
(3) D-Mannose 1-phosphate => GDP-mannose. GTP + D-Mannose 1-phosphate <=> Diphosphate + GDP-mannose (R00885, EC 2.7.7.13). Catalysed by mannose-1-phosphate guanylyltransferase: JCQ34_05605.

## Further reactions
* D-Fructose => D-Fructose 6-phosphate. ATP + D-Fructose <=> ADP + D-Fructose 6-phosphate (R00760, EC 2.7.1.4). Catalysed by fructokinase: JCQ34_00660.
* D-Fructose 6-phosphate => D-Fructose 1,6-bisphosphate. ATP + D-Fructose 6-phosphate <=> ADP + D-Fructose 1,6-bisphosphate (R00756, EC 2.7.1.11). Catalysed by ATP-dependent phosphofructokinase / diphosphate-dependent phosphofructokinase: JCQ34_12080, JCQ34_13695.
* D-Fructose 1,6-bisphosphate => D-Fructose 6-phosphate. D-Fructose 1,6-bisphosphate + H2O <=> D-Fructose 6-phosphate + Orthophosphate (R00762, EC 3.1.3.11). Catalysed by fructose-1,6-bisphosphatase II: glpX (JCQ34_05855).
* D-Fructose 6-phosphate <=> D-Fructose 1,6-bisphosphate. Diphosphate + D-Fructose 6-phosphate <=> Orthophosphate + D-Fructose 1,6-bisphosphate (R00764, EC 2.7.1.90). Catalysed by ATP-dependent phosphofructokinase / diphosphate-dependent phosphofructokinase: JCQ34_12080, JCQ34_13695.
* D-Fructose 1,6-bisphosphate <=> D-Glyceraldehyde 3-phosphate. D-Fructose 1,6-bisphosphate <=> Glycerone phosphate + D-Glyceraldehyde 3-phosphate (R01068, EC 4.1.2.13). Catalysed by fructose-bisphosphate aldolase, class II: fbaA (JCQ34_02475).
* D-Glyceraldehyde 3-phosphate <=> Glycerone phosphate (R01015, EC 5.3.1.1). Catalysed by triosephosphate isomerase (TIM): JCQ34_03990, JCQ34_09140.
* D-Fructose 1-phosphate <=> Glycerone phosphate + D-Glyceraldehyde (R02568, EC 4.1.2.13). Catalysed by fructose-bisphosphate aldolase, class II: fbaA.
* D-Fructose 1-phosphate => D-Fructose 1,6-bisphosphate. ATP + D-Fructose 1-phosphate <=> ADP + D-Fructose 1,6-bisphosphate (R13203, EC 2.7.1.56). Catalysed by 1-phosphofructokinase: JCQ34_01820.
* D-Fructose => D-Fructose 1-phosphate. Protein N(pi)-phospho-L-histidine + D-Fructose <=> Protein histidine + D-Fructose 1-phosphate (R03232, EC 2.7.1.202). Catalysed by fructose PTS system EIIA component: JCQ34_13045; fructose PTS system EIIBC or EIIC component: JCQ34_01815.
* Fructan => D-Fructose. Fructan(n+1) + H2O <=> D-Fructose + Fructan(n) (R00879, EC 3.2.1.80). Catalysed by fructan beta-fructosidase: JCQ34_18180.
* L-Rhamnose <=> L-Rhamnulose (R02437, EC 5.3.1.14). Catalysed by L-rhamnose isomerase / sugar isomerase: rhaI (JCQ34_15675).
* L-Rhamnulose => L-Rhamnulose 1-phosphate. ATP + L-Rhamnulose <=> ADP + L-Rhamnulose 1-phosphate (R03014, EC 2.7.1.5). Catalysed by rhamnulokinase: JCQ34_15665.
* alpha-D-Glucose <=> D-Fructose (R00878, EC 5.3.1.5). Catalysed by xylose isomerase: xylA (JCQ34_10935).
* D-Sorbitol => alpha-D-Glucose. D-Sorbitol + Oxygen <=> alpha-D-Glucose + Hydrogen peroxide (R11620, EC 1.1.3.41). Catalysed by alditol oxidase: JCQ34_00240.
* D-Allose 6-phosphate <=> D-Allulose 6-phosphate (R09030, EC 5.3.1.6). Catalysed by ribose 5-phosphate isomerase B: JCQ34_03970, JCQ34_10860.
* L-Fucose => L-Fucono-1,5-lactone. L-Fucose + NAD+ <=> L-Fucono-1,5-lactone + NADH + H+ (R08926, EC 1.1.1.122). Catalysed by D-threo-aldose 1-dehydrogenase: JCQ34_04325.
* L-Fuconate => 2-Dehydro-3-deoxy-L-fuconate. L-Fuconate <=> 2-Dehydro-3-deoxy-L-fuconate + H2O (R03688, EC 4.2.1.68). Catalysed by L-fuconate dehydratase: JCQ34_04340.
* alpha-L-Fucopyranose <=> beta-L-Fucopyranose (R10764, EC 5.1.3.29). Catalysed by L-fucose mutarotase: JCQ34_04335.
* D-Mannitol 1-phosphate <=> D-Fructose 6-phosphate. D-Mannitol 1-phosphate + NAD+ <=> D-Fructose 6-phosphate + NADH + H+ (R00758, EC 1.1.1.17). Catalysed by mannitol-1-phosphate 5-dehydrogenase: JCQ34_18680.
* Mannitol => D-Mannitol 1-phosphate. Protein N(pi)-phospho-L-histidine + Mannitol <=> Protein histidine + D-Mannitol 1-phosphate (R02704, EC 2.7.1.197). Catalysed by mannitol PTS system EIICBA or EIICB component: JCQ34_18685.

Name of this pathway: Fructose and mannose metabolism - Pseudarthrobacter defluvii
KEGG pathway pdel00051
Class: Metabolism > Carbohydrate metabolism

## Modules complete in this genome
* GDP-Man biosynthesis, Fru-6P => GDP-Man (M01000)
